A KEGG organism pathway
Organism: Bilophila wadsworthia (Prokaryotes > Bacteria > Thermodesulfobacteriota > Bilophila)
Derived from the reference map by orthology, which does not show that the pathway is active here.
Only part of this genome's gene assignments is listed here.

Reactions:
- Enzyme N6-(dihydrolipoyl)lysine => Enzyme N6-(lipoyl)lysine. Enzyme N6-(dihydrolipoyl)lysine + NAD+ <=> Enzyme N6-(lipoyl)lysine + NADH + H+ (R07618, EC 1.8.1.4). Catalysed by dihydrolipoyl dehydrogenase: WCP94_001099.

This pathway is Lysine degradation - Bilophila wadsworthia.
KEGG pathway bws00310
Class: Metabolism > Amino acid metabolism
